purine deoxyribonucleosides degradation I in Penicillium oxalicum
Subsystem of Poxalicum (Penicillium-GEMs), a genome-scale metabolic model of Penicillium oxalicum. It holds 3 reactions and 1 gene.
The model file names no subsystems; reactions are grouped by the subsystem or pathway that their identifiers have in BiGG, VMH, KEGG or MetaCyc, so a group may be only a fragment of its pathway.

- phosphate (Pi_CCO-CYTOSOL) + 2'-deoxyadenosine -> 2-deoxy-alpha-D-ribose 1-phosphate + adenine (ADENINE_CCO-CYTOSOL). no name DEOXYADENPHOSPHOR-ENZRXN, encoded by 1013.
- phosphate (Pi_CCO-CYTOSOL) + 2'-deoxyinosine <-> 2-deoxy-alpha-D-ribose 1-phosphate + hypoxanthine. no name ENZRXN66-19816, encoded by 1013.
- 2'-deoxyguanosine + phosphate (Pi_CCO-CYTOSOL) <-> 2-deoxy-alpha-D-ribose 1-phosphate + guanine (GUANINE_CCO-CYTOSOL). no name ENZRXN66-19818, encoded by 1013.